MapMan bin: Cell cycle organisation > DNA replication > preinitiation > origin recognition complex > component ORC4
Species: Brachypodium distachyon
Database: MapMan bin assignment (PLAZA 5.0)
Identifier: 13.2.1.1.4
Parent bin: Cell cycle organisation > DNA replication > preinitiation > origin recognition complex

Genes assigned to this bin (1):
- LOC100842039 (origin of replication complex subunit 4)
